Organism: Brassica oleracea
Source: MapMan bin assignment (PLAZA 5.0)

Genes assigned to this bin (3):
- BolC3t18897H
- BolC2t12318H
- BolC6t39172H

MapMan bin: Protein modification > phosphorylation > CMGC protein kinase superfamily > CDK protein kinase families > protein kinase (CDKG)
Identifier: 18.4.3.1.7
Parent bin: Protein modification > phosphorylation > CMGC protein kinase superfamily > CDK protein kinase families
